UDP-alpha-D-glucuronate biosynthesis in Alkaliphilus pronyensis

Class: Nucleotide-sugar biosynthesis. Proteins placed by automatic annotation (unreviewed entries).

Sub-pathway: UDP-alpha-D-glucuronate from UDP-alpha-D-glucose
Step 1 of 1: UDP-glucose 6-dehydrogenase (EC 1.1.1.22). Genes: F8154_08370 (A0A6I0FB63), F8154_00500 (A0A6I0FK84)
  UDP-alpha-D-glucose + 2 NAD(+) + H2O = UDP-alpha-D-glucuronate + 2 NADH + 3 H(+) [RHEA:23596]
